Pathway: Arginine and proline metabolism - Georgenia sp. TF02-10
KEGG pathway gew00330
Organism: Georgenia sp. TF02-10 (Prokaryotes > Bacteria > Actinomycetota > Georgenia)
Genes are placed on KEGG's reference pathway by orthology. The organism may not use every step.
Only part of this genome's gene assignments is listed here.
Class: Metabolism > Amino acid metabolism

Proline biosynthesis, glutamate => proline (module M00015, complete in this genome):
1. L-Glutamate => L-Glutamyl 5-phosphate. ATP + L-Glutamate <=> ADP + L-Glutamyl 5-phosphate (R00239, EC 2.7.2.11). Catalysed by glutamate 5-kinase: proB (MF406_12620).
2. L-Glutamyl 5-phosphate => L-Glutamate 5-semialdehyde. Reaction R03313.
3. L-Glutamate 5-semialdehyde <=> (S)-1-Pyrroline-5-carboxylate. L-Glutamate 5-semialdehyde <=> (S)-1-Pyrroline-5-carboxylate + H2O (R03314). Non-enzymatic.
4. (S)-1-Pyrroline-5-carboxylate <=> L-Proline. L-Proline + NADP+ <=> (S)-1-Pyrroline-5-carboxylate + NADPH + H+ (R01251, EC 1.5.1.2). Catalysed by pyrroline-5-carboxylate reductase: proC (MF406_06500).

Proline metabolism (module M00972, partly present):
1. L-Ornithine <=> L-Glutamate 5-semialdehyde. L-Ornithine + 2-Oxoglutarate <=> L-Glutamate 5-semialdehyde + L-Glutamate (R00667, EC 2.6.1.13). Catalysed by ornithine--oxo-acid transaminase: rocD (MF406_03895).
2. L-Glutamate 5-semialdehyde <=> (S)-1-Pyrroline-5-carboxylate. L-Glutamate 5-semialdehyde <=> (S)-1-Pyrroline-5-carboxylate + H2O (R03314). Non-enzymatic.
3. (S)-1-Pyrroline-5-carboxylate <=> L-Proline. L-Proline + NAD+ <=> (S)-1-Pyrroline-5-carboxylate + NADH + H+ (R01248, EC 1.5.1.2). Catalysed by pyrroline-5-carboxylate reductase: proC. Alternatively: Reaction R01251 (proC), as in step 4 of module M00015.
4. L-Proline => (S)-1-Pyrroline-5-carboxylate. Reaction R01253.

Further reactions:
  L-Arginine => L-Ornithine. L-Arginine + H2O <=> L-Ornithine + Urea (R00551, EC 3.5.3.1). Catalysed by arginase: MF406_08405.
  4-Guanidinobutanamide => 4-Guanidinobutanoate. 4-Guanidinobutanamide + H2O <=> 4-Guanidinobutanoate + Ammonia (R03180, EC 3.5.1.4). Catalysed by amidase: MF406_17290.
  N-Methylhydantoin <=> N-Carbamoylsarcosine. ATP + N-Methylhydantoin + 2 H2O <=> ADP + Orthophosphate + N-Carbamoylsarcosine (R03187, EC 3.5.2.14). Catalysed by N-methylhydantoinase A: MF406_03975.
  L-1-Pyrroline-3-hydroxy-5-carboxylate => Hydroxyproline. Hydroxyproline + NAD+ <=> L-1-Pyrroline-3-hydroxy-5-carboxylate + NADH + H+ (R03291, EC 1.5.1.2). Catalysed by pyrroline-5-carboxylate reductase: proC.
  L-1-Pyrroline-3-hydroxy-5-carboxylate => Hydroxyproline. Hydroxyproline + NADP+ <=> L-1-Pyrroline-3-hydroxy-5-carboxylate + NADPH + H+ (R03293, EC 1.5.1.2). Catalysed by pyrroline-5-carboxylate reductase: proC.
  L-erythro-4-Hydroxyglutamate => (4R)-4-Hydroxy-2-oxoglutarate. L-erythro-4-Hydroxyglutamate + 2-Oxoglutarate <=> (4R)-4-Hydroxy-2-oxoglutarate + L-Glutamate (R05052, EC 2.6.1.1). Catalysed by aspartate aminotransferase: MF406_15935.

Modules complete in this genome:
  Proline biosynthesis, glutamate => proline (M00015)
